Cellular respiration > oxidative phosphorylation > ATP synthase complex > assembly > chaperone (ATP10)
Schrenkiella parvula, MapMan bin assignment (PLAZA 5.0)

Identifier: 2.4.6.3.1
Parent bin: Cellular respiration > oxidative phosphorylation > ATP synthase complex > assembly

Genes assigned to this bin (1):
- Sp1g06870
